AGORA2 Aeromonas caviae FDAARGOS 72: Butanoate metabolism
Organism: Aeromonas caviae FDAARGOS 72
7 reactions and 8 genes.

1. (S)-3-Hydroxybutanoyl-coa[c] 3-epimerase, EC 5.1.2.3
   (S)-3-hydroxybutanoyl-CoA(4-) ⇌ (R)-3-hydroxybutanoyl-CoA(4-)  (cytosol)
   Genes: Aeromonas_caviae_FDAARGOS_72__.RAST.CDS.2761 or Aeromonas_caviae_FDAARGOS_72__.RAST.CDS.503

2. acyl-CoA dehydrogenase (hexanoyl-CoA), EC 1.3.8.1
   H+ + trans-Hex-2-enoyl-CoA + NADH ⇌ Hexanoyl-CoA (n-C6:0CoA) + NAD+  (cytosol)
   Genes: Aeromonas_caviae_FDAARGOS_72__.RAST.CDS.1260 or Aeromonas_caviae_FDAARGOS_72__.RAST.CDS.4032

3. acetoin dehydrogenase complex, EC 2.3.1.190
   (R)-Acetoin + CoA + NAD+ ⇌ Acetaldehyde + Acetyl-CoA + H+ + NADH  (cytosol)

4. (R)-3-Hydroxybutanoate:NAD+ oxidoreductase, EC 1.1.1.30
   (R)-3-hydroxybutyrate + NAD+ ⇌ Acetoacetate + H+ + NADH  (cytosol)
   Genes: Aeromonas_caviae_FDAARGOS_72__.RAST.CDS.848 or Aeromonas_caviae_FDAARGOS_72__.RAST.CDS.1721

5. Hydroxymethylglutaryl-CoA lyase, EC 4.1.3.4
   Hydroxymethylglutaryl-CoA → Acetoacetate + Acetyl-CoA  (cytosol)
   Genes: Aeromonas_caviae_FDAARGOS_72__.RAST.CDS.419

6. acyl-CoA dehydrogenase (butanoyl-CoA), EC 1.3.8.1
   crotonoyl-CoA(4-) + H+ + NADH ⇌ Butanoyl-CoA + NAD+  (cytosol)
   Genes: Aeromonas_caviae_FDAARGOS_72__.RAST.CDS.4032 or Aeromonas_caviae_FDAARGOS_72__.RAST.CDS.1260

7. acyl-CoA dehydrogenase (butanoyl-CoA)
   Butanoyl-CoA + FAD → crotonoyl-CoA(4-) + FADH2  (cytosol)
   Genes: Aeromonas_caviae_FDAARGOS_72__.RAST.CDS.424

Genes: Aeromonas_caviae_FDAARGOS_72__.RAST.CDS.2761, Aeromonas_caviae_FDAARGOS_72__.RAST.CDS.503, Aeromonas_caviae_FDAARGOS_72__.RAST.CDS.4032, Aeromonas_caviae_FDAARGOS_72__.RAST.CDS.1260, Aeromonas_caviae_FDAARGOS_72__.RAST.CDS.424, Aeromonas_caviae_FDAARGOS_72__.RAST.CDS.848, Aeromonas_caviae_FDAARGOS_72__.RAST.CDS.1721, Aeromonas_caviae_FDAARGOS_72__.RAST.CDS.419